Peptidyl-diphthamide biosynthesis in Gymnopilus dilepis

Class: Protein modification. Proteins placed by automatic annotation (unreviewed entries).

Member: 2-(3-amino-3-carboxypropyl)histidine synthase (EC 2.5.1.108). Genes: CVT26_001690 (A0A409VRP1)
  L-histidyl-[translation elongation factor 2] + S-adenosyl-L-methionine = 2-[(3S)-amino-3-carboxypropyl]-L-histidyl-[translation elongation factor 2] + S-methyl-5'-thioadenosine + H(+) [RHEA:36783]
Member: diphthine methyl ester synthase (EC 2.1.1.314). Genes: CVT26_003987 (A0A409YV61)
  2-[(3S)-amino-3-carboxypropyl]-L-histidyl-[translation elongation factor 2] + 4 S-adenosyl-L-methionine = diphthine methyl ester-[translation elongation factor 2] + 4 S-adenosyl-L-homocysteine + 3 H(+) [RHEA:42652]
Member. Genes: CVT26_001939 (A0A409VS45)
  2 [3Fe-4S](0)-[protein] + 2 Fe(2+)-[Dph3] + NADH = 2 [4Fe-4S](1+)-[protein] + 2 [Dph3] + NAD(+) + H(+) [RHEA:71239]
  [3Fe-4S](1+)-[protein] + Fe(2+)-[Dph3] = [3Fe-4S](0)-[protein] + Fe(3+)-[Dph3] [RHEA:71235]
Other members. Genes: CVT26_006829 (A0A409VN03), CVT26_014695 (A0A409VWY4)
